Organism: Pseudoxanthomonas dokdonensis. Proteins placed by automatic annotation (unreviewed entries).

Sub-pathway: dimethylallyl diphosphate from (2E)-4-hydroxy-3-methylbutenyl diphosphate
Step 1 of 1: 4-hydroxy-3-methylbut-2-enyl diphosphate reductase (EC 1.17.7.4). Genes: ispH (ABB29_11120, A0A0R0CGP8)
  isopentenyl diphosphate + 2 oxidized [2Fe-2S]-[ferredoxin] + H2O = (2E)-4-hydroxy-3-methylbut-2-enyl diphosphate + 2 reduced [2Fe-2S]-[ferredoxin] + 2 H(+) [RHEA:24488]
  dimethylallyl diphosphate + 2 oxidized [2Fe-2S]-[ferredoxin] + H2O = (2E)-4-hydroxy-3-methylbut-2-enyl diphosphate + 2 reduced [2Fe-2S]-[ferredoxin] + 2 H(+) [RHEA:24825]

Pathway: dimethylallyl diphosphate biosynthesis (isoprenoid biosynthesis) in Pseudoxanthomonas dokdonensis.
